Pyrimidine degradation in Candidatus Giovannonibacteria bacterium

Genome GCA_016432405.1 (Other_Bacteria); 1 of 7 orthologous groups present.

- NfnB, Malonic semialdehyde reductase (COG0778; EC 1.1.1.298): HYW15_01775 (QQG42919.1, 450 aa)
Not found in this genome: SsuD (COG2141), PncA (COG1335), RidA (COG0251), YdfG (COG4221), RutF (COG1853), UraA (COG2233)
